Organism: Solanum tuberosum
Source: MapMan bin assignment (Mercator4 v7, UniTato)

Genes assigned to this bin (1):
- Soltu.DM.09G002400

MapMan bin: Protein modification > glycosylation > N-linked glycosylation > oligosaccharyl transferase (OST) complex > component *(OST4)
Identifier: 18.1.1.5.4
Parent bin: Protein modification > glycosylation > N-linked glycosylation > oligosaccharyl transferase (OST) complex
